Organism: Jeotgalibaca arthritidis. Proteins placed by automatic annotation (unreviewed entries).

Sub-pathway: L-glutamate 5-semialdehyde from L-glutamate
Step 1 of 2: glutamate 5-kinase (EC 2.7.2.11). Genes: proB (G7057_04595, A0A6G7K993)
  L-glutamate + ATP = L-glutamyl 5-phosphate + ADP [RHEA:14877]
Step 2 of 2: glutamate-5-semialdehyde dehydrogenase (EC 1.2.1.41). Genes: proA (G7057_04600, A0A6G7KCW7)
  L-glutamate 5-semialdehyde + phosphate + NADP(+) = L-glutamyl 5-phosphate + NADPH + H(+) [RHEA:19541]

Sub-pathway: L-proline from L-glutamate 5-semialdehyde
Step 1 of 1: pyrroline-5-carboxylate reductase (EC 1.5.1.2). Genes: proC (G7057_08535, A0A6G7KB47)
  L-proline + NADP(+) = (S)-1-pyrroline-5-carboxylate + NADPH + 2 H(+) [RHEA:14109]
  L-proline + NAD(+) = (S)-1-pyrroline-5-carboxylate + NADH + 2 H(+) [RHEA:14105]

Pathway: L-proline biosynthesis (amino-acid biosynthesis) in Jeotgalibaca arthritidis.
